CMP-3-deoxy-D-manno-octulosonate biosynthesis in Rodentibacter genomosp. 2

Class: Nucleotide-sugar biosynthesis. Proteins placed by automatic annotation (unreviewed entries).

Sub-pathway: CMP-3-deoxy-D-manno-octulosonate from 3-deoxy-D-manno-octulosonate and CTP
Step 1 of 1: 3-deoxy-manno-octulosonate cytidylyltransferase (EC 2.7.7.38). Genes: kdsB (BKK55_03505, A0A1V3JLT9)
  3-deoxy-alpha-D-manno-oct-2-ulosonate + CTP = CMP-3-deoxy-beta-D-manno-octulosonate + diphosphate [RHEA:23448]
